Nitrate reduction (assimilation) in Pseudomonas mangrovi

Class: Nitrogen metabolism. Proteins placed by automatic annotation (unreviewed entries).

Other members. Genes: DBO85_14115 (A0A2T5P6T6), DBO85_05235 (A0A2T5PBV3)
